Organism: Aureobasidium namibiae CBS 147.97. Proteins placed by automatic annotation (unreviewed entries).

Other members. Genes: M436DRAFT_74623 (A0A074WGX2), M436DRAFT_49461 (A0A074WQW8), M436DRAFT_78957 (A0A074WVN4), M436DRAFT_71080 (A0A074XM17), M436DRAFT_68539 (A0A074XRZ9)

Pathway: cellulose degradation (glycan metabolism) in Aureobasidium namibiae CBS 147.97.
